Pathway: Biosynthesis of various plant secondary metabolites - Alicycliphilus denitrificans BC
KEGG pathway adn00999
Organism: Alicycliphilus denitrificans BC (Prokaryotes > Bacteria > Betaproteobacteria > Alicycliphilus)
Genes are placed on KEGG's reference pathway by orthology. The organism may not use every step.
Class: Metabolism > Biosynthesis of other secondary metabolites

Reactions:
  L-Methionine => S-Adenosyl-L-methionine. Orthophosphate + Diphosphate + S-Adenosyl-L-methionine <=> ATP + L-Methionine + H2O (R00177, EC 2.5.1.6). Catalysed by S-adenosylmethionine synthetase: Alide_0821.
  3-Dehydroshikimate => 3,5-Dehydroshikimate. 3-Dehydroshikimate + NADP+ <=> 3,5-Dehydroshikimate + NADPH + H+ (R12885, EC 1.1.1.25). Catalysed by shikimate dehydrogenase: Alide_3683.
